L-methionine biosynthesis via de novo pathway in Penicillium steckii

Class: Amino-acid biosynthesis. Proteins placed by automatic annotation (unreviewed entries).

Sub-pathway: L-homoserine from L-aspartate
Step 3 of 3: homoserine dehydrogenase (EC 1.1.1.3). Genes: PENSTE_c014G01753 (A0A1V6T292), PENSTE_c006G09349 (A0A1V6TGQ6), PENSTE_c005G01527 (A0A1V6TK39)
  L-homoserine + NADP(+) = L-aspartate 4-semialdehyde + NADPH + H(+) [RHEA:15761]

Not placed at a step:
Other members. Genes: PENSTE_c012G07447 (A0A1V6T5Y0)
